One subsystem of Gut microbiome atlas model msp_0851, a genome-scale metabolic model of unclassified Clostridiales Family XIII. Incertae Sedis (metagenomic species pangenome msp_0851): 13 reactions.
The model file names no subsystems; reactions are grouped by the subsystem or pathway that their identifiers have in BiGG, VMH, KEGG or MetaCyc, so a group may be only a fragment of its pathway.

reaction | equation | compartment | EC | gene rule | PMID
N6-Acetyl-LL-2,6-diaminoheptanedioate amidohydrolase | H2O + N-acetyl-LL-2,6-diaminopimelate -> Acetate + LL-2,6-Diaminopimelate | cytosol | 3.5.1.47 | - | -
N-Succinyl-LL-2,6-diaminoheptanedioate amidohydrolase | H2O + N-Succinyl-L-2,6-diaminopimelate <-> Succinate + LL-2,6-Diaminopimelate | cytosol | 3.5.1.18 | - | -
LL-2,6-Diaminoheptanedioate 2-epimerase | LL-2,6-Diaminopimelate <-> meso-2,6-Diaminopimelate | cytosol | 5.1.1.7 | - | -
meso-2,6-Diaminoheptanedioate carboxy-lyase | H+ + meso-2,6-Diaminopimelate -> CO2 + L-Lysine | cytosol | 4.1.1.20 | - | -
N6-(L-1,3-Dicarboxypropyl)-L-lysine:NAD+ oxidoreductase | NADH + 2-Oxoglutarate + L-Lysine + H+ -> H2O + NAD + Saccharopine | cytosol | 1.5.1.7 | - | -
UDP-N-acetylmuramoyl-L-alanyl-D-glutamate:meso-2,6- | ATP + meso-2,6-Diaminopimelate + UDP-N-acetylmuramoyl-L-alanyl-D-glutamate -> ADP + Phosphate + H+ + UDP-N-acetylmuramoyl-L-alanyl-D-gamma-glutamyl-meso-2-6-diaminopimelate | cytosol | 6.3.2.13 | - | -
UDP-N-acetylmuramoyl-L-alanyl-D-glutamyl-meso-2,6- | ATP + Ala-Ala + UDP-N-acetylmuramoyl-L-alanyl-D-gamma-glutamyl-meso-2-6-diaminopimelate -> ADP + Phosphate + H+ + UDP-N-acetylmuramoyl-L-alanyl-D-glutamyl-6-carboxy-L-lysyl-D-alanyl- D-alanine | cytosol | 6.3.2.10, 6.3.2.15 | - | -
Acetyl-L,L-diaminopimelate aminotransferase | 2-Oxoglutarate + N-acetyl-LL-2,6-diaminopimelate <-> L-Glutamate + L-2-Acetamido-6-oxopimelate | cytosol | 2.6.1.- | - | -
N-Succinyl-L-2,6-diaminoheptanedioate:2-ocoglytarate | 2-Oxoglutarate + N-Succinyl-L-2,6-diaminopimelate <-> L-Glutamate + N-Succinyl-L-2-amino-6-oxopimelate | cytosol | 2.6.1.17 | - | -
Succinyl-CoA:2,3,4,5-tetrahydropyridine-2,6-dicarboxylate | CoA + N-Succinyl-L-2-amino-6-oxopimelate -> H2O + Succinyl-CoA + tetrahydrodipicolinate | cytosol | 2.3.1.117 | - | -
2,3,4,5-Tetrahydrodipicolinate:NAD+ oxidoreductase | NAD + tetrahydrodipicolinate <-> NADH + H+ + Dihydrodipicolinate | cytosol | 1.3.1.26 | - | -
2,3,4,5-Tetrahydrodipicolinate:NADP+ oxidoreductase | NADP + tetrahydrodipicolinate <-> NADPH + H+ + Dihydrodipicolinate | cytosol | 1.3.1.26 | - | -
Acetyl-CoA:L-2,3,4,5-tetrahydrodipicolinate N2-acetyltransferase | H2O + Acetyl-CoA + tetrahydrodipicolinate <-> CoA + L-2-Acetamido-6-oxopimelate | cytosol | 2.3.1.89 | - | -

Subsystem: Lysine biosynthesis